Riboflavin biosynthesis in Oleiagrimonas citrea

Class: Cofactor biosynthesis. Proteins placed by automatic annotation (unreviewed entries).

Sub-pathway: 2-hydroxy-3-oxobutyl phosphate from D-ribulose 5-phosphate
Step 1 of 1: 3,4-dihydroxy-2-butanone-4-phosphate synthase (EC 4.1.99.12). Genes: ribB (HF690_04365, A0A846ZKF3)
  D-ribulose 5-phosphate = (2S)-2-hydroxy-3-oxobutyl phosphate + formate + H(+) [RHEA:18457]

Sub-pathway: 5-amino-6-(D-ribitylamino)uracil from GTP
Step 2 of 4: diaminohydroxyphosphoribosylaminopyrimidine deaminase (EC 3.5.4.26); 5-amino-6-(5-phosphoribosylamino)uracil reductase (EC 1.1.1.193). Genes: ribD (HF690_04395, A0A846ZKU9)
  2,5-diamino-6-hydroxy-4-(5-phosphoribosylamino)-pyrimidine + H2O + H(+) = 5-amino-6-(5-phospho-D-ribosylamino)uracil + NH4(+) [RHEA:21868]
  5-amino-6-(5-phospho-D-ribitylamino)uracil + NADP(+) = 5-amino-6-(5-phospho-D-ribosylamino)uracil + NADPH + H(+) [RHEA:17845]

Sub-pathway: riboflavin from 2-hydroxy-3-oxobutyl phosphate and 5-amino-6-(D-ribitylamino)uracil
Step 1 of 2: 6,7-dimethyl-8-ribityllumazine synthase (EC 2.5.1.78). Genes: ribE (HF690_04355, A0A846ZIM1)
  (2S)-2-hydroxy-3-oxobutyl phosphate + 5-amino-6-(D-ribitylamino)uracil = 6,7-dimethyl-8-(1-D-ribityl)lumazine + phosphate + 2 H2O + H(+) [RHEA:26152]
